Pathway: RNA degradation - Rhodocyclaceae bacterium Thauera-like
KEGG pathway rbh03018
Organism: Rhodocyclaceae bacterium Thauera-like (Prokaryotes > Bacteria > Betaproteobacteria > unclassified Rhodocyclaceae)
Genes are placed on KEGG's reference pathway by orthology. The organism may not use every step.
Class: Genetic Information Processing > Folding, sorting and degradation

[Genes]
* B4966_03325: RNA pyrophosphohydrolase [K08311; EC 3.6.1.-]
* B4966_05825: ribonuclease E/G [K08300; EC 3.1.26.12]
* B4966_07915: phosphopyruvate hydratase [K01689; EC 4.2.1.11]
* B4966_05690: polyribonucleotide nucleotidyltransferase [K00962; EC 2.7.7.8]
* B4966_05210: DEAD/DEAH box helicase [K11927; EC 5.6.2.7]
* B4966_06910: ATP-dependent RNA helicase [K05592; EC 5.6.2.7]
* B4966_11510: DNA helicase RecQ [K03654; EC 5.6.2.4]
* B4966_04245: transcription termination factor Rho [K03628]
* B4966_04415: molecular chaperone DnaK [K04043]
* B4966_01165: chaperonin GroL [K04077; EC 5.6.1.7]
* B4966_03265: chaperonin GroL [K04077; EC 5.6.1.7]
* B4966_03055: RNA chaperone Hfq [K03666]
* B4966_06990: polyphosphate kinase 1 [K00937; EC 2.7.4.1]
* B4966_06150: poly(A) polymerase [K00970; EC 2.7.7.19]
